Biosynthesis of type II polyketide backbone - Streptomyces anulatus
KEGG pathway sanl01056
Organism: Streptomyces anulatus (Prokaryotes > Bacteria > Actinomycetota > Streptomyces)
The steps and any description are KEGG's general ones. This genome's genes are matched to them by orthology.
Only part of this genome's gene assignments is listed here.
Class: Metabolism > Metabolism of terpenoids and polyketides

[Reactions]
  Malonyl-CoA => 3,5,7,9,11,13,15-Heptaoxo-hexadecanoyl-[acp]. 8 Malonyl-CoA + Acyl-carrier protein <=> 3,5,7,9,11,13,15-Heptaoxo-hexadecanoyl-[acp] + 8 CO2 + 8 CoA (R09258, EC 2.3.1.-). Catalysed by minimal PKS ketosynthase (KS/KS alpha): KZO11_29480; minimal PKS chain-length factor (CLF/KS beta): KZO11_29485.
  3,5,7,9,11,13,15-Heptaoxo-hexadecanoyl-[acp] <=> 7,9,12-Octaketide intermediate 1 (R09259). Catalysed by minimal PKS ketosynthase (KS/KS alpha): KZO11_29480; minimal PKS chain-length factor (CLF/KS beta): KZO11_29485.
  7,9,12-Octaketide intermediate 1 => 7,9,12-Octaketide intermediate 2. 7,9,12-Octaketide intermediate 1 + NADPH + H+ <=> 7,9,12-Octaketide intermediate 2 + NADP+ (R09262, EC 1.1.1.-). Catalysed by ketoreductase: fabG (KZO11_29495).
  Malonamoyl-[acyl-carrier protein] + Malonyl-CoA => 18-Carbamoyl-3,5,7,9,11,13,15,17-octaoxooctadecanoyl-[acp]. Malonamoyl-[acyl-carrier protein] + 8 Malonyl-CoA <=> 18-Carbamoyl-3,5,7,9,11,13,15,17-octaoxooctadecanoyl-[acp] + 8 CO2 + 8 CoA (R11516, EC 2.3.1.260). Catalysed by minimal PKS ketosynthase (KS/KS alpha): KZO11_29480; minimal PKS chain-length factor (CLF/KS beta): KZO11_29485.
  18-Carbamoyl-3,5,7,9,11,13,15,17-octaoxooctadecanoyl-[acp] => C-9 Reduced nonaketamide. 18-Carbamoyl-3,5,7,9,11,13,15,17-octaoxooctadecanoyl-[acp] + NADPH + H+ <=> C-9 Reduced nonaketamide + NADP+ (R06642, EC 1.1.1.-). Catalysed by ketoreductase: fabG.
  Malonyl-CoA => 3,5,7,9,11,13,15,17,19-Nonaoxo-eicosanoyl-[acp]. 10 Malonyl-CoA + Acyl-carrier protein <=> 3,5,7,9,11,13,15,17,19-Nonaoxo-eicosanoyl-[acp] + 10 CO2 + 10 CoA (R06643, EC 2.3.1.235, 2.3.1.-). Catalysed by minimal PKS ketosynthase (KS/KS alpha): KZO11_29480; minimal PKS chain-length factor (CLF/KS beta): KZO11_29485.
  7,9,12-Decaketide intermediate 1 => 7,9,12-Decaketide intermediate 2. 7,9,12-Decaketide intermediate 1 + NADPH + H+ <=> 7,9,12-Decaketide intermediate 2 + NADP+ (R09263, EC 1.1.1.-). Catalysed by ketoreductase: fabG.
  3,5,7,9,11,13,15,17,19-Nonaoxo-eicosanoyl-[acp] => 7,12-Decaketide intermediate 1. 3,5,7,9,11,13,15,17,19-Nonaoxo-eicosanoyl-[acp] <=> 7,12-Decaketide intermediate 1 + H2O (R09268, EC 4.2.1.-). Catalysed by C7-C12 aromatase (ARO/CYC): KZO11_29500.
  Acetyl-CoA + Malonyl-CoA => 3,5,7,9,11,13,15-Heptaoxo-hexadecanoyl-[acp]. Acetyl-CoA + 7 Malonyl-CoA + Acyl-carrier protein <=> 3,5,7,9,11,13,15-Heptaoxo-hexadecanoyl-[acp] + 7 CO2 + 7 CoA (R06635, EC 2.3.1.-). Catalysed by minimal PKS ketosynthase (KS/KS alpha): KZO11_29480; minimal PKS chain-length factor (CLF/KS beta): KZO11_29485.
  Butanoyl-CoA + Malonyl-CoA => 3,5,7,9,11,13,15-Heptaoxo-octadecanoyl-[acp]. Butanoyl-CoA + 7 Malonyl-CoA + Acyl-carrier protein <=> 3,5,7,9,11,13,15-Heptaoxo-octadecanoyl-[acp] + 7 CO2 + 7 CoA (R06637, EC 2.3.1.-). Catalysed by minimal PKS ketosynthase (KS/KS alpha): KZO11_29480; minimal PKS chain-length factor (CLF/KS beta): KZO11_29485.
  Malonyl-CoA + Propanoyl-CoA => 3,5,7,9,11,13,15,17,19-Nonaoxo-henicosanoyl-[acp]. Propanoyl-CoA + 9 Malonyl-CoA + Acyl-carrier protein <=> 3,5,7,9,11,13,15,17,19-Nonaoxo-henicosanoyl-[acp] + 9 CO2 + 9 CoA (R06644, EC 2.3.1.-). Catalysed by minimal PKS ketosynthase (KS/KS alpha): KZO11_29480; minimal PKS chain-length factor (CLF/KS beta): KZO11_29485.
  Links 7,9,12-Decaketide intermediate 4 and 7,9,12-Decaketide intermediate 5. 7,9,12-Decaketide intermediate 4 + NADPH + H+ <=> 7,9,12-Decaketide intermediate 5 + NADP+ (R09264, EC 1.1.1.-). Catalysed by ketoreductase: fabG.
  Butanoyl-CoA + Malonyl-CoA => 3,5,7,9,11,13,15,17,19-Nonaoxo-docosanoyl-[acp]. Butanoyl-CoA + 9 Malonyl-CoA + Acyl-carrier protein <=> 3,5,7,9,11,13,15,17,19-Nonaoxo-docosanoyl-[acp] + 9 CO2 + 9 CoA (R06645, EC 2.3.1.-). Catalysed by minimal PKS ketosynthase (KS/KS alpha): KZO11_29480; minimal PKS chain-length factor (CLF/KS beta): KZO11_29485.
